Cellular respiration > tricarboxylic acid cycle > succinate dehydrogenase complex > components > flavoprotein component SDH1
Trifolium pratense, MapMan bin assignment (PLAZA 5.0)

Identifier: 2.3.6.1.1
Parent bin: Cellular respiration > tricarboxylic acid cycle > succinate dehydrogenase complex > components

Genes assigned to this bin (2):
- TPR.G34987
- TPR.G22290
